Organism: Strigamia maritima. Proteins placed by automatic annotation (unreviewed entries).

Sub-pathway: D-ribose 5-phosphate from beta-D-ribopyranose
Step 2 of 2: ribokinase (EC 2.7.1.15). Genes: SMAR009078 (T1J614)
  D-ribose + ATP = D-ribose 5-phosphate + ADP + H(+) [RHEA:13697]

Pathway: D-ribose degradation (carbohydrate metabolism) in Strigamia maritima.
